Tetrahydrofolate biosynthesis in Carbonactinospora thermoautotrophica

Class: Cofactor biosynthesis. Proteins placed by automatic annotation (unreviewed entries).

Sub-pathway: 2-amino-4-hydroxy-6-hydroxymethyl-7,8-dihydropteridine diphosphate from 7,8-dihydroneopterin triphosphate
Step 3 of 4: dihydroneopterin aldolase (EC 4.1.2.25). Genes: LI90_518 (A0A132MM22)
  7,8-dihydroneopterin = 6-hydroxymethyl-7,8-dihydropterin + glycolaldehyde [RHEA:10540]
Step 4 of 4: 2-amino-4-hydroxy-6-hydroxymethyldihydropteridine diphosphokinase (EC 2.7.6.3). Genes: LI90_519 (A0A132MMD8)
  6-hydroxymethyl-7,8-dihydropterin + ATP = (7,8-dihydropterin-6-yl)methyl diphosphate + AMP + H(+) [RHEA:11412]

Not placed at a step:
Other members. Genes: LI90_895 (A0A132MPB6)
